Organism: Homo sapiens

Components:
1. TMEM63A (Mechanosensitive cation channel TMEM63A, UniProt O94886)
2. AP3S2 (AP-3 complex subunit sigma-2, UniProt P59780)
3. SLC75A1 (Solute carrier family 75 member 1, UniProt Q14728)
4. AGTRAP (Type-1 angiotensin II receptor-associated protein, UniProt Q6RW13)

hu.MAP: huMAP3_07739.1
Evidence: machine learning method evidence used in automatic assertion (ECO:0008004)

Complex: Predicted complex AGTRAP-AP3S2-SLC75A1-TMEM63A
Complex Portal accession: CPX-24290